Folate biosynthesis in Cupidesulfovibrio liaohensis KPS

Genome GCF_031326125.1 (Thermodesulfobacteriota); 6 of 9 orthologous groups present.

- FolE2, GTP cyclohydrolase II (COG1469; EC 3.5.4.16): KPS_RS07990 (WP_167124288.1, 259 aa)
  GTP + H2O = 7,8-dihydroneopterin 3'-triphosphate + formate + H(+)
- NIF3, GTP cyclohydrolase II (COG0327; EC 3.5.4.16): KPS_RS01780 (WP_309541791.1, 351 aa)
  GTP + H2O = 7,8-dihydroneopterin 3'-triphosphate + formate + H(+)
- PhoA, Alkaline phosphatase (COG1785; EC 3.1.3.1): KPS_RS17475 (WP_309541382.1, 545 aa)
  a phosphate monoester + H2O = an alcohol + phosphate
- FolK, 7,8-dihydro-6-hydroxymethylpterin-pyrophosphokinase (COG0801; EC 2.7.6.3): KPS_RS02320 (WP_309543036.1, 194 aa)
  6-hydroxymethyl-7,8-dihydropterin + ATP = (7,8-dihydropterin-6-yl)methyl diphosphate + AMP + H(+)
- FolP, Dihydropteroate synthase (COG0294; EC 2.5.1.15): KPS_RS00375 (WP_309541580.1, 316 aa)
  (7,8-dihydropterin-6-yl)methyl diphosphate + 4-aminobenzoate = 7,8-dihydropteroate + diphosphate
- FolC, Folylpolyglutamate synthase/Dihydrofolate synthase (COG0285; EC 6.3.2.12;EC 6.3.2.17): KPS_RS07930 (WP_309542805.1, 493 aa)
  7,8-dihydropteroate + L-glutamate + ATP = 7,8-dihydrofolate + ADP + phosphate + H(+); (6S)-5,6,7,8-tetrahydrofolyl-(gamma-L-Glu)(n) + L-glutamate + ATP = (6S)-5,6,7,8-tetrahydrofolyl-(gamma-L-Glu)(n+1) + ADP + phosphate + H(+)
Not found in this genome: FolE (COG0302), FolB (COG1539), FolA (COG0262)
